L-serine biosynthesis in Streptomyces aurantiacus JA 4570

Class: Amino-acid biosynthesis. Proteins placed by automatic annotation (unreviewed entries).

Sub-pathway: L-serine from 3-phospho-D-glycerate
Step 1 of 3: phosphoglycerate dehydrogenase (EC 1.1.1.95); 2-oxoglutarate reductase (EC 1.1.1.399). Genes: STRAU_3919 (S3ZX77)
  (2R)-3-phosphoglycerate + NAD(+) = 3-phosphooxypyruvate + NADH + H(+) [RHEA:12641]
  (R)-2-hydroxyglutarate + NAD(+) = 2-oxoglutarate + NADH + H(+) [RHEA:49612]
Step 2 of 3: phosphoserine transaminase (EC 2.6.1.52). Genes: serC (STRAU_3608, S4APB8)
  O-phospho-L-serine + 2-oxoglutarate = 3-phosphooxypyruvate + L-glutamate [RHEA:14329]
  4-(phosphooxy)-L-threonine + 2-oxoglutarate = (R)-3-hydroxy-2-oxo-4-phosphooxybutanoate + L-glutamate [RHEA:16573]
Step 3 of 3: phosphoserine phosphatase (EC 3.1.3.3). Genes: STRAU_0378 (S3ZTT2)
  O-phospho-D-serine + H2O = D-serine + phosphate [RHEA:24873]
  O-phospho-L-serine + H2O = L-serine + phosphate [RHEA:21208]
